One subsystem of EMBL GEMs Bacillus korlensis NBRC 107688, a genome-scale metabolic model of Bacillus korlensis NBRC 107688: 3 reactions and 2 genes.
The model file names no subsystems; reactions are grouped by the subsystem or pathway that their identifiers have in BiGG, VMH, KEGG or MetaCyc, so a group may be only a fragment of its pathway.

reaction | equation | compartment | EC | gene rule | PMID
Adenosine 5'-phosphosulfate reductase; | Adenosine 5'-phosphosulfate + Reduced thioredoxin => AMP + 2 H+ + Sulfite + Oxidized thioredoxin | cytosol | 1.8.4.10 | WP_066058577.1 | -
Thiosulfate Reductase | 2 Reduced glutathione + Thiosulfate <=> Oxidized glutathione + Hydrogen sulfide + Sulfite | cytosol | 2.8.1.3 | - | -
FMNH2 dependent monooxygenase | Reduced FMN + O2 + Taurine => Aminoacetaldehyde + FMN + H+ + H2O + Sulfite | cytosol | - | WP_066052142.1 | -

Genes: WP_066058577.1, WP_066052142.1

Subsystem: Sulfur metabolism